# Starch and sucrose metabolism - Thermoflavifilum sp.
KEGG pathway theo00500
Organism: Thermoflavifilum sp. (Prokaryotes > Bacteria > Bacteroidota > Thermoflavifilum)
The steps and any description are KEGG's general ones. This genome's genes are matched to them by orthology.
Class: Metabolism > Carbohydrate metabolism

Glycogen biosynthesis, glucose-1P => glycogen/starch (module M00854, complete in this genome):
(1) D-Glucose 1-phosphate => UDP-glucose. Reaction R00289. No gene is listed for this step.
(2) UDP-glucose => Amylose. Reaction R00292. No gene is listed for this step.
(3) From the substrate of step 1: D-Glucose 1-phosphate => ADP-glucose. ATP + D-Glucose 1-phosphate <=> Diphosphate + ADP-glucose (R00948, EC 2.7.7.27). Catalysed by glucose-1-phosphate adenylyltransferase: IMW88_11745.
(4) ADP-glucose => Amylose. ADP-glucose + Amylose <=> ADP + Amylose (R02421, EC 2.4.1.21). Catalysed by starch synthase: IMW88_11750, IMW88_11915.
(5) Amylose <=> Starch (R02110, EC 2.4.1.18). Catalysed by 1,4-alpha-glucan branching enzyme: glgB (IMW88_11320).

Glycogen degradation, glycogen => glucose-6P (module M00855, partly present):
(1) Starch => D-Glucose 1-phosphate. Starch + Orthophosphate <=> Amylose + D-Glucose 1-phosphate (R02111, EC 2.4.1.1). Catalysed by glycogen phosphorylase: glgP (IMW88_05585).
(2) D-Glucose 1-phosphate <=> D-Glucose 6-phosphate (R08639, EC 5.4.2.2). Catalysed by phosphoglucomutase: IMW88_10540.

Further reactions:
  D-Glucose => D-Glucose 6-phosphate. ATP + D-Glucose <=> ADP + D-Glucose 6-phosphate (R00299, EC 2.7.1.2). Catalysed by glucokinase: glk (IMW88_10835); glucokinase: IMW88_00480.
  alpha,alpha-Trehalose => D-Glucose. alpha,alpha-Trehalose + H2O <=> 2 D-Glucose (R00010, EC 3.2.1.28). Catalysed by alpha,alpha-trehalase: treF (IMW88_05235).
  beta-D-Glucose 1-phosphate <=> D-Glucose 6-phosphate (R11310, EC 5.4.2.6). Catalysed by beta-phosphoglucomutase: pgmB (IMW88_11310).
  D-Glucose 6-phosphate <=> D-Fructose 6-phosphate (R00771, EC 5.3.1.9). Catalysed by glucose-6-phosphate isomerase: pgi (IMW88_08130).
  UDP-glucose + D-Glucose 6-phosphate => alpha,alpha'-Trehalose 6-phosphate. UDP-glucose + alpha-D-Glucose 6-phosphate <=> UDP + alpha,alpha'-Trehalose 6-phosphate (R02737, EC 2.4.1.15). Catalysed by trehalose 6-phosphate synthase/phosphatase: IMW88_01035.
  alpha,alpha'-Trehalose 6-phosphate => alpha,alpha-Trehalose. alpha,alpha'-Trehalose 6-phosphate + H2O <=> alpha,alpha-Trehalose + Orthophosphate (R02778, EC 3.1.3.12). Catalysed by trehalose 6-phosphate synthase/phosphatase: IMW88_01035.
  Cellobiose => D-Glucose. Cellobiose + H2O <=> 2 D-Glucose (R00306, EC 3.2.1.21). Catalysed by beta-glucosidase: bglX (IMW88_00375), IMW88_01150, IMW88_10140, IMW88_10610, IMW88_10995.
  Cellulose => Cellodextrin. Cellulose + H2O <=> Cellulose + Cellodextrin (R11307, EC 3.2.1.4). Catalysed by endoglucanase: IMW88_03695, IMW88_08545, IMW88_10055.
  Cellodextrin => Cellobiose + D-Glucose. Cellodextrin + (n-2) H2O <=> (n-2) D-Glucose + Cellobiose (R02887, EC 3.2.1.21). Catalysed by beta-glucosidase: bglX, IMW88_01150, IMW88_10140, IMW88_10610, IMW88_10995.
  Cellodextrin <=> Cellobiose (R11308, EC 3.2.1.4). Catalysed by endoglucanase: IMW88_03695, IMW88_08545, IMW88_10055.
  Maltose => D-Glucose. Maltose + H2O <=> 2 D-Glucose (R00028, EC 3.2.1.20). Catalysed by alpha-glucosidase: IMW88_00405, IMW88_04950, IMW88_11020.
  Maltose => D-Glucose + beta-D-Glucose 1-phosphate. Maltose + Orthophosphate <=> D-Glucose + beta-D-Glucose 1-phosphate (R01555, EC 2.4.1.8). Catalysed by maltose phosphorylase: IMW88_11315.
  Sucrose => D-Glucose + D-Fructose. Sucrose + H2O <=> D-Fructose + D-Glucose (R00801, EC 3.2.1.20). Catalysed by alpha-glucosidase: IMW88_00405, IMW88_04950, IMW88_11020.
  D-Fructose => D-Fructose 6-phosphate. ATP + D-Fructose <=> ADP + D-Fructose 6-phosphate (R00760, EC 2.7.1.4). Catalysed by fructokinase: IMW88_10420.
  beta-D-Glucoside => D-Glucose. beta-D-Glucoside + H2O <=> D-Glucose + ROH (R03527, EC 3.2.1.21). Catalysed by beta-glucosidase: bglX, IMW88_01150, IMW88_10140, IMW88_10610, IMW88_10995.

Modules complete in this genome:
  Glycogen biosynthesis, glucose-1P => glycogen/starch (M00854)
